Organism: Triticum dicoccoides
Source: MapMan bin assignment (PLAZA 5.0)

Genes assigned to this bin (7):
LOC119280359, TRIDC5BG012050, LOC119272701, LOC119344960, LOC119269967, LOC119291684, LOC119277980

MapMan bin: Cell wall organisation > hemicellulose > xylan > biosynthesis > glucuronosyltransferase activities > glucuronosyltransferase (GUX)
Identifier: 21.2.2.1.2.1
Parent bin: Cell wall organisation > hemicellulose > xylan > biosynthesis > glucuronosyltransferase activities
